Organism: Pteropus alecto. Proteins placed by automatic annotation (unreviewed entries).

Member: phosphatidylinositol-4,5-bisphosphate 3-kinase (EC 2.7.1.153). Genes: PAL_GLEAN10013454 (L5JSW8), PAL_GLEAN10013027 (L5KGU6)
  a 1,2-diacyl-sn-glycero-3-phospho-(1D-myo-inositol-4,5-bisphosphate) + ATP = a 1,2-diacyl-sn-glycero-3-phospho-(1D-myo-inositol-3,4,5-trisphosphate) + ADP + H(+) [RHEA:21292]
Member: phosphatidylinositol-4,5-bisphosphate 3-kinase (EC 2.7.1.153); non-specific serine/threonine protein kinase (EC 2.7.11.1). Genes: PAL_GLEAN10015939 (L5KYZ0)
  a 1,2-diacyl-sn-glycero-3-phospho-(1D-myo-inositol-4,5-bisphosphate) + ATP = a 1,2-diacyl-sn-glycero-3-phospho-(1D-myo-inositol-3,4,5-trisphosphate) + ADP + H(+) [RHEA:21292]
  L-seryl-[protein] + ATP = O-phospho-L-seryl-[protein] + ADP + H(+) [RHEA:17989]
Member: phosphatidylinositol-4,5-bisphosphate 3-kinase (EC 2.7.1.153); non-specific serine/threonine protein kinase (EC 2.7.11.1); phosphatidylinositol 3-kinase (EC 2.7.1.137). Genes: PAL_GLEAN10012883 (L5KPB2)
  a 1,2-diacyl-sn-glycero-3-phospho-(1D-myo-inositol-4,5-bisphosphate) + ATP = a 1,2-diacyl-sn-glycero-3-phospho-(1D-myo-inositol-3,4,5-trisphosphate) + ADP + H(+) [RHEA:21292]
  L-seryl-[protein] + ATP = O-phospho-L-seryl-[protein] + ADP + H(+) [RHEA:17989]
  a 1,2-diacyl-sn-glycero-3-phospho-(1D-myo-inositol) + ATP = a 1,2-diacyl-sn-glycero-3-phospho-(1D-myo-inositol-3-phosphate) + ADP + H(+) [RHEA:12709]
  1-octadecanoyl-2-(5Z,8Z,11Z,14Z)-eicosatetraenoyl-sn-glycero-3-phospho-1D-myo-inositol 4,5-bisphosphate + ATP = 1-octadecanoyl-2-(5Z,8Z,11Z,14Z-eicosatetraenoyl)-sn-glycero-3-phospho-(1D-myo-inositol 3,4,5-triphosphate) + ADP + H(+) [RHEA:43396]
  1,2-dioctanoyl-sn-glycero-3-phospho-(1D-myo-inositol-4,5-bisphosphate) + ATP = 1,2-dioctanoyl-sn-glycero-3-phospho-(1D-myo-inositol-3,4,5-trisphosphate) + ADP + H(+) [RHEA:55632]

Pathway: phosphatidylinositol phosphate biosynthesis (phospholipid metabolism) in Pteropus alecto.
